Pathway: Pyrimidine metabolism - Caenorhabditis elegans (nematode)
KEGG pathway cel00240
Organism: Caenorhabditis elegans (nematode) (Eukaryotes > Animals > other Ecdysozoa > Nematodes)
The steps and any description are KEGG's general ones. This genome's genes are matched to them by orthology.
Class: Metabolism > Nucleotide metabolism

Pyrimidine degradation, uracil => beta-alanine, thymine => 3-aminoisobutanoate (module M00046, complete in this genome)
1) Uracil <=> 5,6-Dihydrouracil. 5,6-Dihydrouracil + NADP+ <=> Uracil + NADPH + H+ (R00978, EC 1.3.1.2). Catalysed by dihydropyrimidine dehydrogenase (NADP+): dpyd-1 (CELE_C25F6.3).
2) 5,6-Dihydrouracil <=> 3-Ureidopropionate. 5,6-Dihydrouracil + H2O <=> 3-Ureidopropionate (R02269, EC 3.5.2.2). Catalysed by dihydropyrimidinase: dhp-2 (CELE_C47E12.8), dhp-1 (CELE_R06C7.3).
3) 3-Ureidopropionate => beta-Alanine. 3-Ureidopropionate + H2O <=> beta-Alanine + CO2 + Ammonia (R00905, EC 3.5.1.6). Catalysed by beta-ureidopropionase: upb-1 (CELE_F13H8.7).
4) New starting compound: Thymine <=> (R)-5,6-Dihydrothymine. (R)-5,6-Dihydrothymine + NADP+ <=> Thymine + NADPH + H+ (R01415, EC 1.3.1.2). Catalysed by dihydropyrimidine dehydrogenase (NADP+): dpyd-1.
5) (R)-5,6-Dihydrothymine <=> (R)-3-Ureidoisobutyrate. (R)-5,6-Dihydrothymine + H2O <=> (R)-3-Ureidoisobutyrate (R03055, EC 3.5.2.2). Catalysed by dihydropyrimidinase: dhp-2, dhp-1.
6) (R)-3-Ureidoisobutyrate => (R)-3-Amino-2-methylpropanoate. (R)-3-Ureidoisobutyrate + H2O <=> (R)-3-Amino-2-methylpropanoate + CO2 + Ammonia (R04666, EC 3.5.1.6). Catalysed by beta-ureidopropionase: upb-1.

Pyrimidine ribonucleotide biosynthesis, UMP => UDP/UTP,CDP/CTP (module M00052, complete in this genome)
1) UMP <=> UDP. ATP + UMP <=> ADP + UDP (R00158, EC 2.7.4.14). Catalysed by UMP-CMP kinase: C29F7.3 (CELE_C29F7.3), F40F8.1 (CELE_F40F8.1).
2) UDP <=> UTP. ATP + UDP <=> ADP + UTP (R00156, EC 2.7.4.6). Catalysed by nucleoside-diphosphate kinase: ndk-1 (CELE_F25H2.5), R05G6.5 (CELE_R05G6.5).
3) UTP => CTP. ATP + UTP + Ammonia <=> ADP + Orthophosphate + CTP (R00571, EC 6.3.4.2). Catalysed by CTP synthase: ctps-1 (CELE_W06H3.3). Alternatively: ATP + UTP + L-Glutamine + H2O <=> ADP + Orthophosphate + CTP + L-Glutamate (R00573, EC 6.3.4.2). Catalysed by CTP synthase: ctps-1.
4) CTP <=> CDP. ATP + CDP <=> ADP + CTP (R00570, EC 2.7.4.6). Catalysed by nucleoside-diphosphate kinase: ndk-1, R05G6.5.

Deoxyribonucleotide biosynthesis, ADP/GDP/CDP/UDP => dATP/dGTP/dCTP/dUTP (module M00053, complete in this genome)
1) ADP => dADP. dADP + Thioredoxin disulfide + H2O <=> Thioredoxin + ADP (R02017, EC 1.17.4.1). Catalysed by ribonucleoside-diphosphate reductase subunit M1: rnr-1 (CELE_T23G5.1); ribonucleoside-diphosphate reductase subunit M2: rnr-2 (CELE_C03C10.3).
2) dADP => dATP. ATP + dADP <=> ADP + dATP (R01137, EC 2.7.4.6). Catalysed by nucleoside-diphosphate kinase: ndk-1, R05G6.5.
3) New starting compound: GDP => dGDP. dGDP + Thioredoxin disulfide + H2O <=> GDP + Thioredoxin (R02019, EC 1.17.4.1). Catalysed by ribonucleoside-diphosphate reductase subunit M1: rnr-1; ribonucleoside-diphosphate reductase subunit M2: rnr-2.
4) dGDP => dGTP. ATP + dGDP <=> ADP + dGTP (R01857, EC 2.7.4.6). Catalysed by nucleoside-diphosphate kinase: ndk-1, R05G6.5.
5) New starting compound: CDP => dCDP. dCDP + Thioredoxin disulfide + H2O <=> Thioredoxin + CDP (R02024, EC 1.17.4.1). Catalysed by ribonucleoside-diphosphate reductase subunit M1: rnr-1; ribonucleoside-diphosphate reductase subunit M2: rnr-2.
6) dCDP <=> dCTP. ATP + dCDP <=> ADP + dCTP (R02326, EC 2.7.4.6). Catalysed by nucleoside-diphosphate kinase: ndk-1, R05G6.5.
7) New starting compound: UDP => dUDP. dUDP + Thioredoxin disulfide + H2O <=> Thioredoxin + UDP (R02018, EC 1.17.4.1). Catalysed by ribonucleoside-diphosphate reductase subunit M1: rnr-1; ribonucleoside-diphosphate reductase subunit M2: rnr-2.
8) dUDP <=> dUTP. ATP + dUDP <=> ADP + dUTP (R02331, EC 2.7.4.6). Catalysed by nucleoside-diphosphate kinase: ndk-1, R05G6.5.

De novo pyrimidine biosynthesis, glutamine (+ PRPP) => UMP (module M00051, partly present)
1) L-Glutamine => Carbamoyl phosphate. 2 ATP + L-Glutamine + HCO3- + H2O <=> 2 ADP + Orthophosphate + L-Glutamate + Carbamoyl phosphate (R00575, EC 6.3.5.5). Catalysed by carbamoyl-phosphate synthase / aspartate carbamoyltransferase / dihydroorotase: pyr-1 (CELE_D2085.1).
2) Carbamoyl phosphate => N-Carbamoyl-L-aspartate. Carbamoyl phosphate + L-Aspartate <=> Orthophosphate + N-Carbamoyl-L-aspartate (R01397, EC 2.1.3.2). Catalysed by carbamoyl-phosphate synthase / aspartate carbamoyltransferase / dihydroorotase: pyr-1.
3) N-Carbamoyl-L-aspartate <=> (S)-Dihydroorotate. (S)-Dihydroorotate + H2O <=> N-Carbamoyl-L-aspartate (R01993, EC 3.5.2.3). Catalysed by carbamoyl-phosphate synthase / aspartate carbamoyltransferase / dihydroorotase: pyr-1.
4) (S)-Dihydroorotate <=> Orotate. (S)-Dihydroorotate + Quinone <=> Orotate + Hydroquinone (R01868, EC 1.3.5.2). Catalysed by dihydroorotate dehydrogenase: dhod-1 (CELE_W02D3.2).
5) Orotate + 5-Phospho-alpha-D-ribose 1-diphosphate <=> Orotidine 5'-phosphate. Orotidine 5'-phosphate + Diphosphate <=> Orotate + 5-Phospho-alpha-D-ribose 1-diphosphate (R01870, EC 2.4.2.10). Catalysed by uridine monophosphate synthetase: umps-1 (CELE_T07C4.1).
6) Orotidine 5'-phosphate => UMP. Orotidine 5'-phosphate <=> UMP + CO2 (R00965, EC 4.1.1.23). Catalysed by uridine monophosphate synthetase: umps-1.

Pyrimidine deoxyribonucleotide biosynthesis, UDP => dTTP (module M00938, partly present)
1) UDP => dUDP. Reaction R02018 (rnr-1, rnr-2), as in step 7 of module M00053.
2) dUDP <=> dUTP. Reaction R02331 (ndk-1, R05G6.5), as in step 8 of module M00053.
3) dUTP => dUMP. dUTP + H2O <=> dUMP + Diphosphate (R02100, EC 3.6.1.23). Catalysed by dUTP diphosphatase: dut-1 (CELE_K07A1.2).
4) dUMP => dTMP. Reaction R02101 or R06613. No gene is listed for this step.
5) dTMP => dTDP. ATP + dTMP <=> ADP + dTDP (R02094, EC 2.7.4.9). Catalysed by dTMP kinase: dtmk-1 (CELE_R53.2).
6) dTDP <=> dTTP. ATP + dTDP <=> ADP + dTTP (R02093, EC 2.7.4.6). Catalysed by nucleoside-diphosphate kinase: ndk-1, R05G6.5.

Further reactions
  UMP => Uridine. UMP + H2O <=> Uridine + Orthophosphate (R00963, EC 3.1.3.5). Catalysed by 5'-nucleotidase: Y71H10B.1 (CELE_Y71H10B.1).
  Uridine => UMP. ATP + Uridine <=> ADP + UMP (R00964, EC 2.7.1.48). Catalysed by uridine kinase: B0001.4 (CELE_B0001.4), F19B6.1 (CELE_F19B6.1).
  Uracil <=> Pseudouridine 5'-phosphate. Uracil + D-Ribose 5-phosphate <=> Pseudouridine 5'-phosphate + H2O (R01055, EC 4.2.1.70). Catalysed by pseudouridylate synthase / pseudouridine kinase: T24C12.3 (CELE_T24C12.3).
  Uridine => UMP. UTP + Uridine <=> UDP + UMP (R00967). Catalysed by uridine kinase: B0001.4, F19B6.1.
  Uridine => UMP. GTP + Uridine <=> GDP + UMP (R00968, EC 2.7.1.48). Catalysed by uridine kinase: B0001.4, F19B6.1.
  Uridine => UMP. ITP + Uridine <=> IDP + UMP (R00970). Catalysed by uridine kinase: B0001.4, F19B6.1.
  Uridine <=> Uracil. Uridine + Orthophosphate <=> Uracil + alpha-D-Ribose 1-phosphate (R01876, EC 2.4.2.3). Catalysed by uridine phosphorylase: upp-1 (CELE_ZK783.2).
  Uridine => UMP. dGTP + Uridine <=> dGDP + UMP (R01880). Catalysed by uridine kinase: B0001.4, F19B6.1.
  Uridine => UMP. dTTP + Uridine <=> dTDP + UMP (R02097). Catalysed by uridine kinase: B0001.4, F19B6.1.
  Uridine => UMP. dCTP + Uridine <=> dCDP + UMP (R02327). Catalysed by uridine kinase: B0001.4, F19B6.1.
  Uridine => UMP. dUTP + Uridine <=> dUDP + UMP (R02332). Catalysed by uridine kinase: B0001.4, F19B6.1.
  UDP => UMP. UDP + H2O <=> UMP + Orthophosphate (R00155, EC 3.6.1.6). Catalysed by ectonucleoside triphosphate diphosphohydrolase 5/6: uda-1 (CELE_K08H10.4); soluble calcium-activated nucleotidase 1: apy-1 (CELE_F08C6.6), ZK563.7 (CELE_ZK563.7); ectonucleoside triphosphate diphosphohydrolase 4: mig-23 (CELE_R07E4.4).
  dUMP => dUDP. ATP + dUMP <=> ADP + dUDP (R02098, EC 2.7.4.9). Catalysed by dTMP kinase: dtmk-1.
  dUMP => Deoxyuridine. dUMP + H2O <=> Deoxyuridine + Orthophosphate (R02102, EC 3.1.3.5, 3.1.3.89). Catalysed by 5'-nucleotidase: Y71H10B.1; 5'-deoxynucleotidase: F45F2.9 (CELE_F45F2.9).
  Deoxyuridine => dUMP. ATP + Deoxyuridine <=> ADP + dUMP (R02099, EC 2.7.1.21). Catalysed by thymidine kinase: thk-1 (CELE_Y43C5A.5).
  Deoxyuridine <=> Uracil. Deoxyuridine + Orthophosphate <=> Uracil + 2-Deoxy-D-ribose 1-phosphate (R02484, EC 2.4.2.3). Catalysed by uridine phosphorylase: upp-1.
  dTMP => Thymidine. dTMP + H2O <=> Thymidine + Orthophosphate (R01569, EC 3.1.3.5, 3.1.3.89). Catalysed by 5'-nucleotidase: Y71H10B.1; 5'-deoxynucleotidase: F45F2.9.
  Thymidine => dTMP. ATP + Thymidine <=> ADP + dTMP (R01567, EC 2.7.1.21). Catalysed by thymidine kinase: thk-1.
  Cytidine => CMP. ATP + Cytidine <=> ADP + CMP (R00513, EC 2.7.1.48). Catalysed by uridine kinase: B0001.4, F19B6.1.
  CMP => Cytidine. CMP + H2O <=> Cytidine + Orthophosphate (R00511, EC 3.1.3.5, 3.1.3.91). Catalysed by 5'-nucleotidase: Y71H10B.1; 7-methylguanosine nucleotidase: F25B5.3 (CELE_F25B5.3), Y10G11A.1 (CELE_Y10G11A.1).
  Cytidine => CMP. UTP + Cytidine <=> UDP + CMP (R00516). Catalysed by uridine kinase: B0001.4, F19B6.1.
  CMP <=> CDP. ATP + CMP <=> ADP + CDP (R00512, EC 2.7.4.14). Catalysed by UMP-CMP kinase: C29F7.3, F40F8.1.
  dCMP => dUMP. dCMP + H2O <=> dUMP + Ammonia (R01663, EC 3.5.4.12). Catalysed by dCMP deaminase: ZK643.2 (CELE_ZK643.2).
  dCMP => Deoxycytidine. dCMP + H2O <=> Deoxycytidine + Orthophosphate (R01664, EC 3.1.3.5, 3.1.3.89). Catalysed by 5'-nucleotidase: Y71H10B.1; 5'-deoxynucleotidase: F45F2.9.
  dCMP <=> dCDP. ATP + dCMP <=> ADP + dCDP (R01665, EC 2.7.4.14). Catalysed by UMP-CMP kinase: C29F7.3, F40F8.1.
  2'-Deoxy-5-hydroxymethylcytidine-5'-diphosphate => 2'-Deoxy-5-hydroxymethylcytidine-5'-triphosphate. 2'-Deoxy-5-hydroxymethylcytidine-5'-diphosphate + ATP <=> 2'-Deoxy-5-hydroxymethylcytidine-5'-triphosphate + ADP (R00139, EC 2.7.4.6). Catalysed by nucleoside-diphosphate kinase: ndk-1, R05G6.5.
  Deoxycytidine => Deoxyuridine. Deoxycytidine + H2O <=> Deoxyuridine + Ammonia (R02485, EC 3.5.4.5). Catalysed by cytidine deaminase: cdd-1 (CELE_C47D2.2), cdd-2 (CELE_F49E8.4).
  Cytidine => CMP. GTP + Cytidine <=> GDP + CMP (R00517, EC 2.7.1.48). Catalysed by uridine kinase: B0001.4, F19B6.1.
  Cytidine => CMP. dATP + Cytidine <=> dADP + CMP (R01548). Catalysed by uridine kinase: B0001.4, F19B6.1.
  Cytidine => Uridine. Cytidine + H2O <=> Uridine + Ammonia (R01878, EC 3.5.4.5). Catalysed by cytidine deaminase: cdd-1, cdd-2.
  Cytidine => CMP. dGTP + Cytidine <=> dGDP + CMP (R02091). Catalysed by uridine kinase: B0001.4, F19B6.1.
  Cytidine => CMP. dCTP + Cytidine <=> dCDP + CMP (R02371). Catalysed by uridine kinase: B0001.4, F19B6.1.
  Cytidine => CMP. dUTP + Cytidine <=> dUDP + CMP (R02372). Catalysed by uridine kinase: B0001.4, F19B6.1.
  P1,P4-Bis(5'-uridyl) tetraphosphate => UTP. P1,P4-Bis(5'-uridyl) tetraphosphate + H2O <=> UTP + UMP (R00969, EC 3.6.1.17). Catalysed by bis(5'-nucleosidyl)-tetraphosphatase: ndx-4 (CELE_Y37H9A.6).
  Pseudouridine => Pseudouridine 5'-phosphate. ATP + Pseudouridine <=> ADP + Pseudouridine 5'-phosphate (R03315, EC 2.7.1.83). Catalysed by pseudouridylate synthase / pseudouridine kinase: T24C12.3.

Compounds on the reference map, across all species
UDP; DNA; RNA; CMP; CTP; L-Glutamine; UTP; Urea; beta-Alanine; UMP; Uracil; CDP; 5-Phospho-alpha-D-ribose 1-diphosphate; Carbamoyl phosphate; Thymine; Thymidine; 3-Oxopropanoate; dCMP; Orotate; Uridine; (S)-Dihydroorotate; dTDP; dTMP; dUMP; Cytosine; Malonate; 5,6-Dihydrouracil; N-Carbamoyl-L-aspartate; dCTP; dTTP; dUTP; Cytidine; Deoxyuridine; 2-Deoxy-D-ribose 1-phosphate; dCDP; Barbiturate; Deoxycytidine; 3',5'-Cyclic CMP; 3-Hydroxypropanoate; Orotidine 5'-phosphate; Pseudouridine 5'-phosphate; (R)-3-Amino-2-methylpropanoate; dUDP; 3'-UMP; Carbamate; Pseudouridine; Methylmalonate; 2',3'-Cyclic CMP; 2',3'-Cyclic UMP; 5-Methylcytosine; 3-Ureidopropionate; 5-Hydroxymethyldeoxycytidylate; 5-Methylbarbiturate; 3'-CMP; P1,P4-Bis(5'-uridyl) tetraphosphate; 2'-Deoxy-5-hydroxymethylcytidine-5'-diphosphate; 2'-Deoxy-5-hydroxymethylcytidine-5'-triphosphate; 3-Oxo-3-ureidopropanoate; (Z)-3-Ureidoacrylate peracid; (Z)-3-Peroxyaminoacrylate; Aminoacrylate; Ureidoacrylate; 3-Oxo-3-ureidoisobutyrate; (R)-5,6-Dihydrothymine; (R)-3-Ureidoisobutyrate; 3',5'-Cyclic UMP

Modules complete in this genome
  Pyrimidine degradation, uracil => beta-alanine, thymine => 3-aminoisobutanoate (M00046)
  Pyrimidine ribonucleotide biosynthesis, UMP => UDP/UTP,CDP/CTP (M00052)
  Deoxyribonucleotide biosynthesis, ADP/GDP/CDP/UDP => dATP/dGTP/dCTP/dUTP (M00053)

Related pathways
  Pentose phosphate pathway; Arginine biosynthesis; Alanine, aspartate and glutamate metabolism; Valine, leucine and isoleucine degradation; beta-Alanine metabolism
